Organism: Rattus norvegicus (translated from human by orthology)
Evidence: text mining, prediction, high-throughput screens or automatic expansion of pathway diagrams; not curated as such by hand

Text-mined or predicted regulation:
1. Phosphorylation at Tyr80 by Piezo1 [REACH; PMID 32653904]
2. Phosphorylation at Thr494 by [this gene product] [REACH; PMID 21143412, 23216343, 24244340, 34435256]; Ins1 [REACH, Sparser; PMID 23204109, 24650277, 25573092]; A0A8I6G4B8 [REACH, Sparser; PMID 23204109, 24650277, 25573092]; Ptk2b [REACH, Sparser; PMID 26184181, 33670865]; Lss [REACH, Sparser; PMID 26890696, 27798230]; A6JJ80 [REACH, Sparser; PMID 23263331, 28360962]; A6HND0 [REACH, Sparser; PMID 17651694, 35300809]; F7EW79 [REACH; PMID 21810655]; A0A8I5ZWQ0 [REACH; PMID 22155161]; Kng1 [REACH; PMID 22155161]; Glo1 [REACH; PMID 24612481]; Apc [REACH; PMID 26457757]; Fdft1 [REACH; PMID 29466710]; Rb1 [REACH; PMID 22030897]; Rhoa [REACH; PMID 17651694]; Pkn1 [REACH, Sparser; PMID 17651694]; Edn1 [REACH; PMID 33658920]; A6HCG4 [REACH; PMID 32046324]; Tnfrsf11b [REACH; PMID 35274135]; Rock2 [Sparser; PMID 23601011]
3. Phosphorylation at Ser614 by Ins1 [REACH; PMID 21871446]; A0A8I6G4B8 [REACH; PMID 21871446]; Pten [REACH, Sparser; PMID 19962452]; Camk4 [Sparser; PMID 23130158]
4. Phosphorylation at Ser632 by Akt1 [NCI-PID; PMID 10376602, 10376603, 10908731, 11978735, 12171920, 12759249, 16839566]; Calm2 [NCI-PID; PMID 10376602, 10376603, 10908731, 11978735, 12171920, 16839566]; Calm2-ps2 [NCI-PID; PMID 10376602, 10376603, 10908731, 11978735, 12171920, 16839566]; A0A8I6B409 [NCI-PID; PMID 10376602, 10376603, 10908731, 11978735, 12171920, 16839566]; Calm1 [NCI-PID; PMID 10376602, 10376603, 10908731, 11978735, 12171920, 16839566]; Lss [REACH; PMID 27798230]; A0A3B0IT73 [REACH; PMID 19131647]; Lias [REACH; PMID 26686737]; Tnf [REACH; PMID 28067255]; Tfpi [Sparser; PMID 20404222]
5. Phosphorylation at Tyr656 by Ins1 [REACH; PMID 30249002]; A0A8I6G4B8 [REACH; PMID 30249002]; [this gene product] [REACH, Sparser; PMID 24876354]
6. Phosphorylation at Ser1176 by Ins1 [REACH, Sparser; PMID 16225848, 18835939, 19374334, 20698860, 21235451, 21297971, 21871446, 21926268, 22055501, 22586587, 22709426, 23204109, 23431010, 23558108, 23872378, 24763529, 25047034, 25220977, 25908760, 26800561, 26935704, 28106778, 28892039, 29209827, 30416448, 32508185]; A0A8I6G4B8 [REACH, Sparser; PMID 16225848, 18835939, 19374334, 20698860, 21235451, 21297971, 21871446, 21926268, 22055501, 22586587, 22709426, 23204109, 23431010, 23558108, 23872378, 24763529, 25047034, 25220977, 25908760, 26800561, 26935704, 28106778, 28892039, 29209827, 30416448, 32508185]; [this gene product] [REACH, Sparser; PMID 19926872, 22982060, 24105420, 24251665, 24385682, 24757494, 25038487, 25785174, 26660551, 28329261, 29502102, 29760681, 30158991, 30226217, 30427893, 33670865]; A0A3B0IT73 [REACH, Sparser; PMID 20098632, 23320148, 23459195, 31744135]; Pten [REACH, Sparser; PMID 15979078, 19962452, 23144940, 29932504]; A6HND0 [REACH, Sparser; PMID 17466390, 18687367, 21741389, 35300809]; Calm2 [REACH; PMID 23284736, 25643147, 26901291]; Calm2-ps2 [REACH; PMID 23284736, 25643147, 26901291]; A0A8I6B409 [REACH; PMID 23284736, 25643147, 26901291]; Calm1 [REACH; PMID 23284736, 25643147, 26901291]; Rb1 [REACH; PMID 17196933, 21515242, 22030897]; Itln1 [REACH, Sparser; PMID 20170632, 21514279, 25766303]; Tnf [REACH, Sparser; PMID 11826414, 28067255]; Tfpi [REACH, Sparser; PMID 20404222, 20857090]; A0A8I5ZWQ0 [REACH; PMID 17618301, 23745825]; Kng1 [REACH; PMID 17618301, 23745825]; Edn1 [REACH; PMID 19033447, 21248162]; Ucn2 [REACH, Sparser; PMID 25015964, 28912893]; Epo [REACH, Sparser; PMID 21347618, 23519033]; Ntn1 [REACH; PMID 20004665, 20036673]; A6HLV7 [REACH, Sparser; PMID 16401478, 22357961]; Angpt1 [REACH, Sparser; PMID 19342700, 27033326]; Flt1 [REACH; PMID 22745786, 25594051]; Kdr [REACH; PMID 22745786, 25594051]; Ghrl [REACH; PMID 32565790, 34354597]; Ing2 [REACH, Sparser; PMID 30371203, 32705193]; Ppara [REACH; PMID 23988642, 27069466]; Vegfa [Sparser; PMID 20084057, 23284736]; Ptk2b [Sparser; PMID 25594051]; Prkcb [REACH; PMID 23204109]; Src [REACH; PMID 20353820]; Prkca [REACH, Sparser; PMID 27106139]; Pkn2 [REACH; PMID 34499618]; Camk4 [REACH, Sparser; PMID 23130158]; F7EW79 [REACH; PMID 21810655]; Rhoa [REACH; PMID 12446767]; A6HCG4 [REACH; PMID 32046324]; Piezo1 [REACH; PMID 29176668]; Esr2 [NCI-PID; PMID 11981029]; Il5 [REACH, Sparser; PMID 28317868]; Tgfb1 [REACH; PMID 25801626]; Il6 [REACH; PMID 19647446]; Txnl1 [REACH; PMID 24887083]; Cbs [REACH; PMID 28383821]; Fgf21 [REACH; PMID 25170746]; App [REACH; PMID 29374229]; Bace1 [REACH; PMID 29374229]; Icam1 [REACH; PMID 26568666]; Acsm3 [REACH; PMID 23691311]; Thbs1 [REACH; PMID 24418252]; A6HL02 [REACH, Sparser; PMID 22961736]; Cav2 [REACH; PMID 26005706]; Nampt [REACH, Sparser; PMID 19393628]; Vip [REACH, Sparser; PMID 20694540]; Igfbp3 [REACH; PMID 22792172]; Vegfd [REACH, Sparser; PMID 22745786]; Vegfc [REACH, Sparser; PMID 22745786]; A6HDW9 [REACH; PMID 22745786]; A6JC72 [REACH; PMID 26453924]; Taldo1 [REACH; PMID 20299462]; Fgf23 [REACH; PMID 28463984]; Igf1 [REACH, Sparser; PMID 16225848]; Nrgn [REACH; PMID 32173345]; Aplnr [REACH; PMID 20350050]; Efna1 [REACH; PMID 32368089]; Erbb2 [REACH, Sparser; PMID 32544536]; A6JNT8 [REACH; PMID 32903816]; A6IVE4 [REACH; PMID 28620941]; A0A8I5Y5L2 [REACH; PMID 28620941]; Aopep [REACH; PMID 33162896]; Nup214 [REACH; PMID 33162896]; Vash1 [REACH; PMID 33441910]; Grhl3 [REACH; PMID 33799664]; Ern1 [REACH; PMID 33010578]; Cd44 [REACH; PMID 34380333]; Trpa1 [REACH; PMID 31161862]; Pecam1 [REACH; PMID 34059731]; Vwf [REACH; PMID 31699515]; Fn1 [REACH; PMID 31699515]; Eln [REACH; PMID 31699515]; Anxa1 [REACH; PMID 30972066]; Ppif [REACH; PMID 29353219]; Egf [REACH, Sparser; PMID 21748771]; R4GNK3 [REACH, Sparser; PMID 28179506]; A0A0U5J7B5 [REACH; PMID 28594389]; Hmox1 [REACH; PMID 30048241]; Awat2 [REACH; PMID 28055105]; Lep [Sparser; PMID 19647446]; Grk2 [Sparser; PMID 22611498]; Olr1 [Sparser; PMID 20229525]; Fndc5 [Sparser; PMID 27912206]; Ppargc1a [Sparser; PMID 27235860]; C1qbp [Sparser; PMID 30371203]; Nos2 [REACH; PMID 25038487]; A6HU86 [REACH]
7. Phosphorylation at Ser1178 by Ins1 [REACH, Sparser; PMID 12944390, 19423845, 23872378, 25220977]; A0A8I6G4B8 [REACH, Sparser; PMID 12944390, 19423845, 23872378, 25220977]; [this gene product] [REACH; PMID 11470796, 16256120, 22001744, 33539947]; Akt1 [REACH, RLIMS-P, Sparser; PMID 11988487, 22001744, 27322328]; A6HND0 [REACH, Sparser; PMID 17210830, 17466390, 19064814]; A0A8I5ZWQ0 [REACH; PMID 11470796, 18758513]; Kng1 [REACH; PMID 11470796, 18758513]; Prkd1 [RLIMS-P, Sparser; PMID 24740233, 24928905]; Prkcd [NCI-PID; PMID 17210830]; A0A3B0IT73 [REACH; PMID 25865302]; Pten [REACH; PMID 23806663]; Ntn1 [REACH; PMID 16611730]; App [REACH; PMID 25935150]; Egf [REACH; PMID 12801607]; A6JR19 [REACH; PMID 23756809]; Agt [REACH, Sparser; PMID 16980435]; Cga [REACH; PMID 25136621]; Crp [REACH; PMID 19423845]; A6J4J4 [REACH, Sparser; PMID 25498542]; A6ICB9 [REACH; PMID 25865302]; Chek1 [REACH, Sparser; PMID 22001744]; A0A0G2K8L3 [REACH, Sparser; PMID 22001744]; Mpo [REACH; PMID 33539947]; Pkd1 [REACH, Sparser; PMID 24740233]; Hgf [REACH; PMID 18242595]; A6K1V7 [REACH; PMID 29395974]; F2rl1 [Sparser; PMID 19064814]; A6HH24 [Sparser; PMID 26286023]; Chga [Sparser; PMID 25136621]; Angpt1 [REACH]; Aif1 [REACH]

Target: Nos3
Identifier: Q62600
Protein name: Nitric oxide synthase 3